MapMan bin: Cytoskeleton organisation > nuclear dynamics > nuclear shape determination > regulatory factor (NEAP)
Species: Chenopodium quinoa
Database: MapMan bin assignment (PLAZA 5.0)
Identifier: 20.4.3.3
Parent bin: Cytoskeleton organisation > nuclear dynamics > nuclear shape determination

Genes assigned to this bin (2):
- LOC110701234 (calcium-binding and coiled-coil domain-containing protein 2-like)
- LOC110736561 (MAR-binding filament-like protein 1)
